Methane metabolism in Muribaculaceae bacterium sp6 (metagenomic species pangenome msp_0199)
Subsystem of Gut microbiome atlas model msp_0199, a genome-scale metabolic model of Muribaculaceae bacterium sp6 (metagenomic species pangenome msp_0199). It holds 6 reactions.
The model file names no subsystems; reactions are grouped by the subsystem or pathway that their identifiers have in BiGG, VMH, KEGG or MetaCyc, so a group may be only a fragment of its pathway.

1. S-Formylglutathione hydrolase (rxn00377), EC 3.1.2.12
   H2O + S-Formylglutathione → GSH + Formate + H+  (cytosol)

2. rxn03644, EC 5.-.-.-
   D-arabino-6-Phospho-hex-3-ulose ⇌ D-fructose-6-phosphate  (cytosol)

3. ATP:D-fructose-6-phosphate 1-phosphotransferase (rxn00545), EC 2.7.1.11
   ATP + D-fructose-6-phosphate → ADP + D-fructose-1,6-bisphosphate  (cytosol)

4. D-Fructose-1,6-bisphosphate 1-phosphohydrolase (rxn00549), EC 3.1.3.11
   H2O + D-fructose-1,6-bisphosphate → Phosphate + H+ + D-fructose-6-phosphate  (cytosol)

5. D-Fructose-1,6-bisphosphate D-glyceraldehyde-3-phosphate-lyase (rxn00786), EC 4.1.2.13
   D-fructose-1,6-bisphosphate ⇌ Glycerone-phosphate + Glyceraldehyde3-phosphate  (cytosol)

6. Hydrogen:(acceptor) oxidoreductase (rxn06299), EC 1.12.98.1
   Coenzyme F420 + H2 → Reduced coenzyme F420  (cytosol)